One subsystem of Gut microbiome atlas model msp_0484, a genome-scale metabolic model of unclassified Faecalibacterium (metagenomic species pangenome msp_0484): 3 reactions.
The model file names no subsystems; reactions are grouped by the subsystem or pathway that their identifiers have in BiGG, VMH, KEGG or MetaCyc, so a group may be only a fragment of its pathway.

reaction | equation | compartment | EC | gene rule | PMID
myo-Inositol 1-phosphate phosphahydrolase | H2O + Inositol 1-phosphate -> Phosphate + H+ + L-Inositol | cytosol | 3.1.3.25 | - | -
myo-Inositol 4-phosphate phosphahydrolase | H2O + Inositol 4-phosphate -> Phosphate + H+ + L-Inositol | cytosol | 3.1.3.25 | - | -
2,4,6/3,5-Pentahydroxycyclohexanone hydro-lyase | 2-Inosose -> H2O + DKDI | cytosol | 4.2.1.44 | - | -

Subsystem: Inositol phosphate metabolism